Pathway: Glycerolipid metabolism - Weissella cibaria
KEGG pathway wcb00561
Organism: Weissella cibaria (Prokaryotes > Bacteria > Bacilli > Weissella)
Genes are placed on KEGG's reference pathway by orthology. The organism may not use every step.
Class: Metabolism > Lipid metabolism

## Reactions
1-Acyl-sn-glycerol 3-phosphate => Phosphatidate. Phosphatidate + CoA <=> 1-Acyl-sn-glycerol 3-phosphate + Acyl-CoA (R02241, EC 2.3.1.51). Catalysed by 1-acyl-sn-glycerol-3-phosphate acyltransferase: AO080_08945.
Glycerol => sn-Glycerol 3-phosphate. ATP + Glycerol <=> ADP + sn-Glycerol 3-phosphate (R00847, EC 2.7.1.30). Catalysed by glycerol kinase: glpK (AO080_00780), glpK (AO080_06240).
Acyl phosphate + sn-Glycerol 3-phosphate => 1-Acyl-sn-glycerol 3-phosphate. Acyl phosphate + sn-Glycerol 3-phosphate <=> 1-Acyl-sn-glycerol 3-phosphate + Orthophosphate (R12241, EC 2.3.1.275). Catalysed by acyl phosphate:glycerol-3-phosphate acyltransferase: AO080_07855.
1,2-Diacyl-sn-glycerol => Phosphatidate. ATP + 1,2-Diacyl-sn-glycerol <=> ADP + Phosphatidate (R02240, EC 2.7.1.107). Catalysed by diacylglycerol kinase (ATP): AO080_09650.
Diglucosyldiacylglycerol => Glycerophosphoglycoglycerolipid. Phosphatidylglycerol + Diglucosyldiacylglycerol <=> 1,2-Diacyl-sn-glycerol + Glycerophosphoglycoglycerolipid (R05081, EC 2.7.8.20). Catalysed by lipoteichoic acid synthase: AO080_01910, AO080_10380.
1,2-Diacyl-sn-glycerol => 1,2-Diacyl-3-alpha-D-glucosyl-sn-glycerol. UDP-glucose + 1,2-Diacyl-sn-glycerol <=> UDP + 1,2-Diacyl-3-alpha-D-glucosyl-sn-glycerol (R10850, EC 2.4.1.337). Catalysed by 1,2-diacylglycerol 3-alpha-glucosyltransferase: AO080_10400.
alpha-Kojibiosyldiacylglycerol => Glycerophosphoglycoglycerolipid. Phosphatidylglycerol + alpha-Kojibiosyldiacylglycerol <=> 1,2-Diacyl-sn-glycerol + Glycerophosphoglycoglycerolipid (R10849, EC 2.7.8.20). Catalysed by lipoteichoic acid synthase: AO080_01910, AO080_10380.
D-Glycerate => 2-Phospho-D-glycerate. D-Glycerate + ATP <=> 2-Phospho-D-glycerate + ADP (R08572, EC 2.7.1.165). Catalysed by glycerate 2-kinase: AO080_06990.
Acyl-[acyl-carrier protein] => Acyl phosphate. Acyl-[acyl-carrier protein] + Orthophosphate <=> Acyl phosphate + Acyl-carrier protein (R12240, EC 2.3.1.274). Catalysed by phosphate acyltransferase: AO080_05900.
